Chlorocyclohexane and chlorobenzene degradation - Nocardia terpenica
KEGG pathway ntp00361
Organism: Nocardia terpenica (Prokaryotes > Bacteria > Actinomycetota > Nocardia)
The steps and any description are KEGG's general ones. This genome's genes are matched to them by orthology.
Class: Metabolism > Xenobiotics biodegradation and metabolism

Reactions
2-Chloromaleylacetate => 2-Maleylacetate. 2-Chloromaleylacetate + NADH <=> 2-Maleylacetate + NAD+ + Cl- (R05355, EC 1.3.1.32). Catalysed by maleylacetate reductase: CRH09_29775.
Benzene-1,2,4-triol => 2-Maleylacetate. Benzene-1,2,4-triol + Oxygen <=> 2-Maleylacetate (R03891, EC 1.13.11.37). Catalysed by hydroxyquinol 1,2-dioxygenase: CRH09_15170, CRH09_29770.
2,5-Dichloro-4-oxohex-2-enedioate => 2-Chloro-3-oxoadipate. 2,5-Dichloro-4-oxohex-2-enedioate + 2 NADH + 2 H+ <=> 2-Chloro-3-oxoadipate + Hydrochloric acid + 2 NAD+ (R06848, EC 1.3.1.32). Catalysed by maleylacetate reductase: CRH09_29775.
Chloroacetic acid => Glycolate. Chloroacetic acid + H2O <=> Glycolate + Hydrochloric acid (R05287, EC 3.8.1.2, 3.8.1.3). Catalysed by 2-haloacid dehalogenase: CRH09_16075, CRH09_19340, CRH09_22290; haloacetate dehalogenase: CRH09_35080.
2,4-Dichlorophenol => 3,5-Dichlorocatechol. 2,4-Dichlorophenol + Oxygen + NADPH + H+ <=> 3,5-Dichlorocatechol + NADP+ + H2O (R03997, EC 1.14.13.20). Catalysed by 2,4-dichlorophenol 6-monooxygenase: CRH09_29765.
4-Chlorophenol => 4-Chlorocatechol. 4-Chlorophenol + Oxygen + NADPH + H+ <=> 4-Chlorocatechol + NADP+ + H2O (R05441, EC 1.14.13.20). Catalysed by 2,4-dichlorophenol 6-monooxygenase: CRH09_29765.
4-Chlorocatechol => 3-Chloro-cis,cis-muconate. 4-Chlorocatechol + Oxygen <=> 3-Chloro-cis,cis-muconate (R04258, EC 1.13.11.1). Catalysed by catechol 1,2-dioxygenase: CRH09_20740.
Tetrachlorocatechol => Tetrachloro-cis,cis-muconate. Tetrachlorocatechol + Oxygen <=> Tetrachloro-cis,cis-muconate (R09134, EC 1.13.11.1). Catalysed by catechol 1,2-dioxygenase: CRH09_20740.
2,3,5-Trichloromaleylacetate => 2,4-Dichloro-3-oxoadipate. 2,3,5-Trichloromaleylacetate + 2 NADH + 2 H+ <=> 2,4-Dichloro-3-oxoadipate + 2 NAD+ + Hydrochloric acid (R09137, EC 1.3.1.32). Catalysed by maleylacetate reductase: CRH09_29775.
2,3,5-Trichloromaleylacetate => 2,4-Dichloro-3-oxoadipate. 2,3,5-Trichloromaleylacetate + 2 NADPH + 2 H+ <=> 2,4-Dichloro-3-oxoadipate + 2 NADP+ + Hydrochloric acid (R09138, EC 1.3.1.32). Catalysed by maleylacetate reductase: CRH09_29775.

Compounds on the reference map, across all species
CO2; Succinate; Catechol; Phenol; Glycolate; Hydroquinone; 2-Hydroxymuconate semialdehyde; Benzene; 4-Chlorophenol; 2-Maleylacetate; 4-Chlorocatechol; Pentachlorophenol; 2,4-Dichlorophenol; Benzene-1,2,4-triol; 3,5-Dichlorocatechol; Tetrachlorohydroquinone; 2-Chloro-cis,cis-muconate; 3-Chloro-cis,cis-muconate; 2,4-Dichlorophenoxyacetate; 2,4-Dichloro-cis,cis-muconate; cis-1,2-Dihydrobenzene-1,2-diol; cis-4-Carboxymethylenebut-2-en-4-olide; 2-Chloro-2,5-dihydro-5-oxofuran-2-acetate; cis-2-Chloro-4-carboxymethylenebut-2-en-1,4-olide; trans-2-Chloro-4-carboxymethylenebut-2-en-1,4-olide; 3-Chlorocatechol; 6-Chlorobenzene-1,2,4-triol; 2-Chloromaleylacetate; 1,2,4-Trichlorobenzene; gamma-Pentachlorocyclohexene; 1,3,4,6-Tetrachloro-1,4-cyclohexadiene; 2,4,5-Trichloro-2,5-cyclohexadiene-1-ol; 2,5-Dichloro-2,5-cyclohexadiene-1,4-diol; 2,5-Dichlorohydroquinone; Chlorohydroquinone; 2,5-Dichlorophenol; cis,cis-4-Hydroxymuconic semialdehyde; Chloroacetic acid; beta-1,2,3,4,5,6-Hexachlorocyclohexane; delta-3,4,5,6-Tetrachlorocyclohexene; Chlorobenzene; Lindane; 4-Chlorophenoxyacetate; 5-Chloro-2-hydroxymuconic semialdehyde; Protoanemonin; cis-Acetylacrylate; 1,4-Dichlorobenzene; 3,6-Dichloro-cis-1,2-dihydroxycyclohexa-3,5-diene; 3,6-Dichlorocatechol; 2,5-Dichloro-cis,cis-muconate; 2,6-Dichlorophenol; 2,6-Dichlorohydroquinone; 2,4,6-Trichlorophenol; 2,3,6-Trichlorohydroquinone; 2,4,5-Trichlorophenoxyacetic acid; 2,4,5-Trichlorophenol; 5-Chloro-1,2,4-trihydroxybenzene; 2-Hydroxy-1,4-benzoquinone; 5,6-Dichloro-1,3-cyclohexadiene; 3,4,6-Trichlorocatechol; 3,4,6-Trichloro-cis-1,2-dihydroxycyclohexa-3,5-diene; 2,3,5-Trichloro-cis,cis-muconate; 2,5-Dichloro-carboxymethylenebut-2-en-4-olide; 2,5-Dichloro-4-oxohex-2-enedioate; 2-Chloro-3-oxoadipate; 3-Chloro-cis-1,2-dihydroxycyclohexa-3,5-diene; trans-4-Carboxymethylenebut-2-en-4-olide; 2,4-Dichloroaniline; 4-Chloroaniline; beta-2,3,4,5,6-Pentachlorocyclohexanol; beta-2,3,5,6-Tetrachloro-1,4-cyclohexanediol; 3-Chloro-2-hydroxymuconic semialdehyde; 1,2,3,4-Tetrachlorobenzene; cis-Chlorobenzene dihydrodiol; Tetrachlorocatechol; Tetrachloro-cis,cis-muconate; 2,3,5-Trichlorodienelactone; 2,3,5-Trichloromaleylacetate; 2,4-Dichloro-3-oxoadipate; Chloranil; 2,6-Dichloro-p-benzoquinone; 2,5-Dichloro-p-benzoquinone; 5-Chloro-2-hydroxy-p-benzoquinone

Related pathways
Citrate cycle (TCA cycle); Benzoate degradation; Glyoxylate and dicarboxylate metabolism
